Viral life cycle - HIV-1 - Dermabacter jinjuensis
KEGG pathway djj03250
Organism: Dermabacter jinjuensis (Prokaryotes > Bacteria > Actinomycetota > Dermabacter)
Genes are placed on KEGG's reference pathway by orthology. The organism may not use every step.
Class: Genetic Information Processing > Information processing in viruses

Genes:
- COP05_10525: peptidylprolyl isomerase [K03767; EC 5.2.1.8]
